# Cytoskeleton organisation > microfilament network > actin polymerisation > villin actin-crosslinking factor

Organism: Zoysia japonica ssp. nagirizaki
Source: MapMan bin assignment (PLAZA 5.0)

Genes assigned to this bin (8):
Zjn_sc00003.1.g00320.1.sm.mk, Zjn_sc00004.1.g09300.1.sm.mk, Zjn_sc00008.1.g03480.1.sm.mkhc, Zjn_sc00009.1.g00990.1.sm.mkhc, Zjn_sc00024.1.g00970.1.sm.mkhc, Zjn_sc00034.1.g01160.1.am.mkhc, Zjn_sc00068.1.g00090.1.sm.mkhc, Zjn_sc00110.1.g00250.1.am.mkhc

Identifier: 20.2.2.5
Parent bin: Cytoskeleton organisation > microfilament network > actin polymerisation
